# IL12RB1
Organism: Canis lupus familiaris

Ligands in cell-cell communication lists:
1. IL12A (Interleukin-12 subunit alpha): listed by ConnectomeDB2025; inferred from the human pair; PMID 11086056
2. IL12B (Interleukin-12 subunit beta): listed by ConnectomeDB2025; inferred from the human pair; PMID 29287995, 7843232
3. IL23A: listed by ConnectomeDB2025; inferred from the human pair; PMID 11114383